MapMan bin: Protein modification > phosphorylation > bifunctional protein kinase and mRNA endoribonuclease (IRE)
Species: Amborella trichopoda
Database: MapMan bin assignment (PLAZA 5.0)
Identifier: 18.4.12
Parent bin: Protein modification > phosphorylation

Genes assigned to this bin (3):
- ATR0661G287
- ATR0661G464
- ATR0807G006
